Smpd4
Organism: Rattus norvegicus (translated from human by orthology)
Evidence: text mining, prediction, high-throughput screens or automatic expansion of pathway diagrams; not curated as such by hand
Identifier: A0A8I6B4V4

Text-mined or predicted regulation:
1. Tp53 (Cellular tumor antigen p53) represses transcription of Smpd4 [GEREDB; PMID 18505924]
2. Transcription factors without a cited paper, each regulates transcription of Smpd4: A0A8I5ZMQ8, Ets1, Foxp1, Tfap2c [PAZAR, DoRothEA confidence D]; E2f4 [ARACNe-GTEx, PAZAR, DoRothEA confidence D]